MapMan bin: Nucleotide metabolism > purines > extracellular ATP > adenosine proton symporter (ENT3)
Species: Capsicum annuum
Database: MapMan bin assignment (PLAZA 5.0)
Identifier: 6.1.6.3
Parent bin: Nucleotide metabolism > purines > extracellular ATP

Genes assigned to this bin (2):
- CAN.G132.20
- CAN.G424.33
